Organism: Verticillium nonalfalfae. Proteins placed by automatic annotation (unreviewed entries).

Sub-pathway: D-glyceraldehyde 3-phosphate and glycerone phosphate from D-glucose
Step 1 of 4: hexokinase (EC 2.7.1.1). Genes: HXK1 (D7B24_007364, A0A3M9Y721)
  a D-hexose + ATP = a D-hexose 6-phosphate + ADP + H(+) [RHEA:22740]
  D-fructose + ATP = D-fructose 6-phosphate + ADP + H(+) [RHEA:16125]
Step 2 of 4: glucose-6-phosphate isomerase (EC 5.3.1.9). Genes: PGI1 (D7B24_009245, A0A3M9YI19)
  alpha-D-glucose 6-phosphate = beta-D-fructose 6-phosphate [RHEA:11816]
Step 3 of 4: 6-phosphofructokinase (EC 2.7.1.11). Genes: D7B24_007708 (A0A3M9Y6K0)
  beta-D-fructose 6-phosphate + ATP = beta-D-fructose 1,6-bisphosphate + ADP + H(+) [RHEA:16109]
Step 4 of 4: fructose-bisphosphate aldolase (EC 4.1.2.13). Genes: FBA1 (D7B24_007595, A0A3M9Y854), D7B24_005549 (A0A3M9YB61)
  beta-D-fructose 1,6-bisphosphate = D-glyceraldehyde 3-phosphate + dihydroxyacetone phosphate [RHEA:14729]

Sub-pathway: D-glyceraldehyde 3-phosphate from glycerone phosphate
Step 1 of 1: triose-phosphate isomerase (EC 5.3.1.1). Genes: TPI1 (D7B24_001647, A0A3M9Y009), D7B24_006757 (A0A3M9YM82)
  D-glyceraldehyde 3-phosphate = dihydroxyacetone phosphate [RHEA:18585]

Sub-pathway: pyruvate from D-glyceraldehyde 3-phosphate
Step 1 of 5: glyceraldehyde-3-phosphate dehydrogenase (phosphorylating) (EC 1.2.1.12); glyceraldehyde-3-phosphate dehydrogenase (NAD(P)(+)) (phosphorylating) (EC 1.2.1.59). Genes: D7B24_004044 (A0A3M9XWU1)
  D-glyceraldehyde 3-phosphate + phosphate + NAD(+) = (2R)-3-phospho-glyceroyl phosphate + NADH + H(+) [RHEA:10300]
Step 3 of 5: phosphoglycerate mutase (2,3-diphosphoglycerate-dependent) (EC 5.4.2.11); phosphoglycerate mutase (2,3-diphosphoglycerate-independent) (EC 5.4.2.12). Genes: D7B24_008062 (A0A3M9YK81)
  (2R)-2-phosphoglycerate = (2R)-3-phosphoglycerate [RHEA:15901]
Step 4 of 5: phosphopyruvate hydratase (EC 4.2.1.11). Genes: EMP7 (D7B24_009359, A0A3M9Y3H1)
  (2R)-2-phosphoglycerate = phosphoenolpyruvate + H2O [RHEA:10164]
Step 5 of 5: pyruvate kinase (EC 2.7.1.40). Genes: PYK1 (D7B24_006109, A0A3M9YC47)
  pyruvate + ATP = phosphoenolpyruvate + ADP + H(+) [RHEA:18157]

Not placed at a step:
Other members. Genes: GLK1 (D7B24_000978, A0A3M9Y1A8), D7B24_009174 (A0A3M9YIX3), D7B24_000295 (A0A3M9YKL6), D7B24_003465 (A0A3M9YM58)

Pathway: glycolysis (carbohydrate degradation) in Verticillium nonalfalfae.
